Organism: Chionoecetes opilio. Proteins placed by automatic annotation (unreviewed entries).

Sub-pathway: protoheme from protoporphyrin-IX
Step 1 of 1: protoporphyrin ferrochelatase (EC 4.98.1.1). Genes: fech (GWK47_001653, A0A8J4XVV6)
  heme b + 2 H(+) = protoporphyrin IX + Fe(2+) [RHEA:22584]

Pathway: protoheme biosynthesis (porphyrin-containing compound metabolism) in Chionoecetes opilio.
